Cytoskeleton organisation > microtubular network > microtubule Tubulin heterodimer formation > Augmin gamma-Tubulin Ring Complex recruiting complex > component AUG6
Tarenaya hassleriana, MapMan bin assignment (PLAZA 5.0)

Identifier: 20.1.2.2.6
Parent bin: Cytoskeleton organisation > microtubular network > microtubule Tubulin heterodimer formation > Augmin gamma-Tubulin Ring Complex recruiting complex

Genes assigned to this bin (1):
- THA.LOC104805345
